L-proline degradation into L-glutamate in Tenacibaculum aiptasiae

Class: Amino-acid degradation. Proteins placed by automatic annotation (unreviewed entries).

Sub-pathway: L-glutamate from L-proline
Step 2 of 2: L-glutamate gamma-semialdehyde dehydrogenase (EC 1.2.1.88). Genes: pruA (F7018_11455, A0A7J5AEP9)
  L-glutamate 5-semialdehyde + NAD(+) + H2O = L-glutamate + NADH + 2 H(+) [RHEA:30235]
